Organism: Actinomyces johnsonii F0542. Proteins placed by automatic annotation (unreviewed entries).

Sub-pathway: UDP-alpha-D-glucuronate from UDP-alpha-D-glucose
Step 1 of 1: UDP-glucose 6-dehydrogenase (EC 1.1.1.22). Genes: HMPREF1979_03197 (U1QG08), HMPREF1979_01982 (U1RTN5)
  UDP-alpha-D-glucose + 2 NAD(+) + H2O = UDP-alpha-D-glucuronate + 2 NADH + 3 H(+) [RHEA:23596]

Pathway: UDP-alpha-D-glucuronate biosynthesis (nucleotide-sugar biosynthesis) in Actinomyces johnsonii F0542.
